Gluconeogenesis in Yersinia enterocolitica subsp. palearctica Y11

Class: Carbohydrate biosynthesis. Proteins placed by automatic annotation (unreviewed entries).

Member: fructose-bisphosphatase (EC 3.1.3.11). Genes: fbp (Y11_36481, A0A0H3NYU1)
  beta-D-fructose 1,6-bisphosphate + H2O = beta-D-fructose 6-phosphate + phosphate [RHEA:11064]
Member: pyruvate, water dikinase (EC 2.7.9.2). Genes: Y11_08141 (A0A0H3NS06)
  pyruvate + ATP + H2O = phosphoenolpyruvate + AMP + phosphate + 2 H(+) [RHEA:11364]
Member: glucose-6-phosphate isomerase (EC 5.3.1.9). Genes: pgi (Y11_27761, A0A0H3NM08)
  alpha-D-glucose 6-phosphate = beta-D-fructose 6-phosphate [RHEA:11816]
Member: triose-phosphate isomerase (EC 5.3.1.1). Genes: tpiA (Y11_28361, A0A0H3NLT9)
  D-glyceraldehyde 3-phosphate = dihydroxyacetone phosphate [RHEA:18585]
Member: phosphoenolpyruvate carboxykinase (ATP) (EC 4.1.1.49). Genes: pckA (Y11_32191, A0A0H3NWB7)
  oxaloacetate + ATP = phosphoenolpyruvate + ADP + CO2 [RHEA:18617]
